Clusters of the STRING functional association network
Organism: Thermococcus paralvinellae
Each line gives the genes, then the name.

TES1_RS00215, gcvPA, gcvPB, glyA, tdh, TES1_RS02565, TES1_RS02570, kbl, hcp, TES1_RS04995, TES1_RS05170, TES1_RS05515, TES1_RS05520, TES1_RS05525, TES1_RS05530, TES1_RS05535, TES1_RS05540, TES1_RS07955, gltA, gcvH, gcvT, glnA -> Glycine, serine and threonine metabolism, and Nitrogen metabolism
gcvPA, gcvPB, glyA, tdh, kbl, TES1_RS05515, TES1_RS05520, TES1_RS05525, TES1_RS05530, TES1_RS05535, TES1_RS05540, gcvH, gcvT -> Glycine metabolic process, and 2Fe-2S iron-sulfur cluster binding domain
gcvPA, gcvPB, glyA, gcvH, gcvT -> Glycine catabolic process
TES1_RS05515, TES1_RS05520, TES1_RS05525, TES1_RS05530, TES1_RS05535, TES1_RS05540 -> 2Fe-2S iron-sulfur cluster binding domain, and FAD binding domain
hcp, TES1_RS04995, TES1_RS05170, TES1_RS07955, gltA, glnA -> Nitrogen metabolism
TES1_RS00600, TES1_RS01125, TES1_RS01390, TES1_RS04410, TES1_RS10615 -> KR domain, and GroES-like superfamily
rpiA, ppsA, pgiA, glkA, apgM, TES1_RS01200, pckG, TES1_RS01865, oadA, fba, TES1_RS02490, TES1_RS02495, TES1_RS02540, gap, TES1_RS03400, TES1_RS03405, TES1_RS03410, TES1_RS03415, TES1_RS03420, TES1_RS03425, TES1_RS03430, TES1_RS03435, TES1_RS03440, TES1_RS03590, pyk, TES1_RS03870, hxlAB, TES1_RS04320, TES1_RS05630, TES1_RS05775, mce, meaB, TES1_RS05910, TES1_RS05970, acs, gyaR, pfkC, TES1_RS06465, pgk, gpmA, TES1_RS06925, TES1_RS07985, deoC, eno, porB, porA, porD, TES1_RS08120, TES1_RS08130, TES1_RS08135, TES1_RS08195, TES1_RS08210, TES1_RS08230, TES1_RS08445, TES1_RS08495, ppcA, fbp, gor, tpiA, TES1_RS09660 -> Carbon metabolism, and Pyruvate metabolism
ppsA, pckG, TES1_RS01865, oadA, TES1_RS02540, TES1_RS03400, TES1_RS03405, TES1_RS03410, TES1_RS03415, TES1_RS03420, TES1_RS03425, TES1_RS03430, TES1_RS03435, TES1_RS03440, pyk, TES1_RS03870, TES1_RS05630, mce, meaB, TES1_RS05910, acs, TES1_RS06465, TES1_RS06925, TES1_RS07985, eno, porB, porA, porD, TES1_RS08120, TES1_RS08130, TES1_RS08135, ppcA, TES1_RS09660 -> Pyruvate metabolism, and Valine, leucine and isoleucine degradation
ppsA, pckG, oadA, pyk, TES1_RS03870, TES1_RS05630, acs, TES1_RS06465, TES1_RS07985, eno, porB, porA, porD, TES1_RS08120, TES1_RS08130, TES1_RS08135, ppcA, TES1_RS09660 -> Pyruvate metabolism
ppsA, pckG, oadA, pyk, eno, porB, porA, porD, TES1_RS08120, TES1_RS08130, TES1_RS08135, ppcA -> Pyruvate, and Valine, leucine and isoleucine degradation
porB, porA, porD, TES1_RS08120, TES1_RS08130, TES1_RS08135 -> Nitrotoluene degradation, and Valine, leucine and isoleucine degradation
ppsA, pckG, oadA, pyk, eno, ppcA -> Pyruvate/Phosphoenolpyruvate kinase-like domain superfamily, and Enolase
TES1_RS03870, acs, TES1_RS06465, TES1_RS09660 -> Ligase-CoA domain, and ATP-grasp fold
TES1_RS01865, TES1_RS02540, TES1_RS03400, TES1_RS03405, TES1_RS03410, TES1_RS03415, TES1_RS03420, TES1_RS03425, TES1_RS03430, TES1_RS03435, TES1_RS03440 -> Citrate cycle (TCA cycle), and Allinase
TES1_RS03410, TES1_RS03415, TES1_RS03420, TES1_RS03425, TES1_RS03430, TES1_RS03435 -> Citrate cycle (TCA cycle)
rpiA, pgiA, glkA, apgM, TES1_RS01200, fba, TES1_RS02490, TES1_RS02495, gap, TES1_RS03590, hxlAB, TES1_RS04320, TES1_RS05775, gyaR, pfkC, pgk, gpmA, deoC, TES1_RS08195, TES1_RS08495, fbp, gor, tpiA -> Glycolytic process, and Pentose phosphate pathway
rpiA, pgiA, glkA, TES1_RS01200, fba, TES1_RS02490, TES1_RS02495, gap, hxlAB, pfkC, pgk, gpmA, TES1_RS08495, fbp, gor, tpiA -> Glycolytic process, and Pentose phosphate pathway
TES1_RS01200, gap, pgk, gpmA, tpiA -> Glycolytic process
rpiA, pgiA, glkA, TES1_RS02490, TES1_RS02495, hxlAB, pfkC -> Pentose phosphate pathway
TES1_0419, TES1_RS02185, TES1_RS02190, TES1_RS02195, TES1_RS02200, TES1_RS02205, TES1_RS02210, rd, TES1_RS02220, TES1_RS02225, TES1_RS02230, TES1_RS07390 -> Mixed, incl. Iron ion binding, and MIP18 family-like
TES1_0419, TES1_RS02185, TES1_RS02190, TES1_RS02195, TES1_RS02200, TES1_RS02205 -> Mixed, incl. Pyruvate ferredoxin/flavodoxin oxidoreductase, and Peroxidase
TES1_RS05405, TES1_RS07035, iorA, TES1_RS07050, TES1_RS07055 -> Indolepyruvate ferredoxin oxidoreductase activity, and MarR-type HTH domain
mvk, TES1_RS01220, fni, rnj, TES1_RS01235, TES1_RS01240, hmgA, uppS, TES1_RS06985, TES1_RS06990, TES1_RS06995, TES1_RS07000, relB -> Terpenoid backbone biosynthesis, and Sterol metabolic process
mvk, TES1_RS01220, fni, hmgA, TES1_RS06990 -> Terpenoid backbone biosynthesis
TES1_RS00265, TES1_RS00270, TES1_RS00275, TES1_RS00280, TES1_RS00285, TES1_RS00290, TES1_RS00295, TES1_RS00300, TES1_RS00890, TES1_RS00895, TES1_RS00900, TES1_RS00915, TES1_RS00920, TES1_RS00925, TES1_RS00930, hhpR, TES1_RS00945, TES1_RS01925, TES1_RS04060, lplB, prs, lipS2, TES1_RS09175, lplA, lipS1, TES1_RS09300 -> Mixed, incl. Biotin/lipoate A/B protein ligase family, and Benzoate degradation
TES1_RS00265, TES1_RS00270, TES1_RS00275, TES1_RS00280, TES1_RS00285, TES1_RS00290, TES1_RS00295, TES1_RS00300, TES1_RS01925, lplB, prs, lipS2, TES1_RS09175, lplA, lipS1, TES1_RS09300 -> Mixed, incl. Biotin/lipoate A/B protein ligase family, and Oxidoreductase complex
TES1_RS00300, lplB, lplA, lipS1, TES1_RS09300 -> Protein lipoylation, and Predicted SAM-dependent RNA methyltransferase
TES1_RS00270, TES1_RS00275, TES1_RS00280, TES1_RS00285, prs -> Mixed, incl. Biotin-requiring enzyme, and Diphosphotransferase activity
TES1_RS00890, TES1_RS00895, TES1_RS00900, TES1_RS00915, TES1_RS00920, TES1_RS00925, TES1_RS00930, hhpR, TES1_RS00945, TES1_RS04060 -> Mixed, incl. Benzoate degradation, and CBS domain
TES1_RS00915, TES1_RS00920, TES1_RS00925, TES1_RS00930, TES1_RS00945 -> Benzoate degradation, and acetyl-CoA carboxylase complex
cuyB, cysS, TES1_RS05415, asnB, TES1_RS06405, TES1_RS06410, TES1_RS06415, thiI, TES1_RS06425, TES1_RS06430, TES1_RS06435, thiI-2, TES1_RS08575 -> Mixed, incl. Thil, AANH domain, and Asp/Glu/Hydantoin racemase
TES1_RS06410, TES1_RS06415, thiI, TES1_RS06425, thiI-2 -> Thil, AANH domain, and Nitroreductase
TES1_RS00380, TES1_RS01820, TES1_RS01945, TES1_RS01950, TES1_RS01970, TES1_RS01975, TES1_0526, TES1_0527, TES1_RS03200, TES1_RS03205, TES1_RS03210, TES1_RS03575, TES1_RS03580, TES1_RS03585, TES1_RS04380, trm10, TES1_RS04390, TES1_RS05025, nfi, ribK, TES1_RS05040, TES1_RS05045, fau-1, TES1_RS05370, TES1_RS05380, TES1_RS05385, TES1_RS05690, TES1_RS11100, TES1_RS05715, TES1_RS05720, TES1_RS05960, TES1_RS05965, TES1_RS06710, ribL, TES1_RS06915, TES1_RS06920, TES1_RS06935, TES1_RS06940, TES1_RS06945, TES1_RS06950, TES1_RS07090, TES1_RS07935, cutA, TES1_RS07995, TES1_RS08010, TES1_RS08015, TES1_RS08020, TES1_RS10755, TES1_RS09250, TES1_RS09255 -> Mostly uncharacterized, incl. Dimeric alpha-beta barrel, and FomD-like superfamily
TES1_RS00380, TES1_RS01820, TES1_RS01945, TES1_RS01950, TES1_RS01970, TES1_RS01975, TES1_0526, TES1_0527, TES1_RS03200, TES1_RS03205, TES1_RS03210, TES1_RS03575, TES1_RS03580, TES1_RS03585, TES1_RS04380, trm10, TES1_RS04390, fau-1, TES1_RS05370, TES1_RS05380, TES1_RS05385, TES1_RS05690, TES1_RS11100, TES1_RS05715, TES1_RS05720, TES1_RS05960, TES1_RS05965, TES1_RS06710, TES1_RS07090, TES1_RS07935, cutA, TES1_RS07995, TES1_RS08010, TES1_RS08015, TES1_RS08020, TES1_RS10755, TES1_RS09250, TES1_RS09255 -> Mostly uncharacterized, incl. Dimeric alpha-beta barrel, and FomD-like superfamily
TES1_RS00380, TES1_RS01820, TES1_RS01945, TES1_RS01950, TES1_RS01970, TES1_RS01975, TES1_0526, TES1_0527, TES1_RS03200, TES1_RS03205, TES1_RS03210, TES1_RS04380, trm10, TES1_RS04390, TES1_RS05690, TES1_RS11100, TES1_RS05715, TES1_RS05720, TES1_RS05960, TES1_RS05965, TES1_RS06710, TES1_RS07090, TES1_RS07935, cutA, TES1_RS07995, TES1_RS08010, TES1_RS08015, TES1_RS08020, TES1_RS10755, TES1_RS09250, TES1_RS09255 -> Mostly uncharacterized, incl. Dimeric alpha-beta barrel, and Organic radical-activating enzymes
TES1_RS01820, TES1_0526, TES1_0527, TES1_RS03200, TES1_RS03205, TES1_RS03210, TES1_RS05690, TES1_RS11100, TES1_RS06710, TES1_RS07090, TES1_RS07935, TES1_RS08010, TES1_RS08015, TES1_RS08020, TES1_RS09250, TES1_RS09255 -> Mixed, incl. Transcription regulator AsnC/Lrp, ligand binding domain, and Organic radical-activating enzymes
TES1_0526, TES1_0527, TES1_RS08010, TES1_RS08015, TES1_RS08020 -> Calcineurin-like phosphoesterase superfamily domain, and LexA-binding, inner membrane-associated putative hydrolase
TES1_RS03200, TES1_RS03205, TES1_RS03210, TES1_RS05690, TES1_RS11100, TES1_RS07090 -> Mixed, incl. Organic radical-activating enzymes, and pfkB family carbohydrate kinase
TES1_RS00380, TES1_RS01945, TES1_RS01950, TES1_RS01970, TES1_RS01975, TES1_RS05715, TES1_RS05720, TES1_RS10755 -> Mixed, incl. MFS_1 like family, and Xenobiotic transport
TES1_RS03575, TES1_RS03580, TES1_RS03585, fau-1, TES1_RS05370, TES1_RS05380, TES1_RS05385 -> Mixed, incl. mRNA binding, and Class II Aminoacyl-tRNA synthetase/Biotinyl protein ligase (BPL) and lipoyl protein ligase (LPL)
